Organism: Bifidobacterium moukalabense DSM 27321. Proteins placed by automatic annotation (unreviewed entries).

Sub-pathway: L-valine from pyruvate
Step 1 of 4: acetolactate synthase (EC 2.2.1.6). Genes: BMOU_1603 (W4N6U3), BMOU_1604 (W4N7X0)
  2 pyruvate + H(+) = (2S)-2-acetolactate + CO2 [RHEA:25249]
Step 2 of 4: ketol-acid reductoisomerase (NADP(+)) (EC 1.1.1.86); ketol-acid reductoisomerase [NAD(P)(+)] (EC 1.1.1.383). Genes: ilvC (BMOU_1409, W4N7B6), ilvC (BMOU_1410, W4N7R8)
  (2R)-2,3-dihydroxy-3-methylbutanoate + NADP(+) = (2S)-2-acetolactate + NADPH + H(+) [RHEA:22068]
  (2R,3R)-2,3-dihydroxy-3-methylpentanoate + NADP(+) = (S)-2-ethyl-2-hydroxy-3-oxobutanoate + NADPH + H(+) [RHEA:13493]
Step 3 of 4: dihydroxy-acid dehydratase (EC 4.2.1.9). Genes: ilvD (BMOU_1988, W4N7V4)
  (2R,3R)-2,3-dihydroxy-3-methylpentanoate = (S)-3-methyl-2-oxopentanoate + H2O [RHEA:27694]
  (2R)-2,3-dihydroxy-3-methylbutanoate = 3-methyl-2-oxobutanoate + H2O [RHEA:24809]
Step 4 of 4: branched-chain-amino-acid transaminase (EC 2.6.1.42). Genes: BMOU_0978 (W4N8U7)
  L-valine + 2-oxoglutarate = 3-methyl-2-oxobutanoate + L-glutamate [RHEA:24813]
  L-isoleucine + 2-oxoglutarate = (S)-3-methyl-2-oxopentanoate + L-glutamate [RHEA:24801]
  L-leucine + 2-oxoglutarate = 4-methyl-2-oxopentanoate + L-glutamate [RHEA:18321]

Pathway: L-valine biosynthesis (amino-acid biosynthesis) in Bifidobacterium moukalabense DSM 27321.
